A KEGG organism pathway
Organism: Gekko japonicus (Schlegel's Japanese gecko) (Eukaryotes > Animals > Reptiles > Squamata)
Genes are placed on KEGG's reference pathway by orthology. The organism may not use every step.

[Interactions and regulation (reference wiring, genes placed by orthology)]
Erastin inhibits the complex of SLC7A11/107108793 [SLC7A11]/107115498 [SLC7A11] + SLC3A2.
Sorafenib (USAN/INN) inhibits the complex of SLC7A11/107108793 [SLC7A11]/107115498 [SLC7A11] + SLC3A2.
L-Glutamate inhibits the complex of SLC7A11/107108793 [SLC7A11]/107115498 [SLC7A11] + SLC3A2.
Sulfasalazine (USP/INN) inhibits the complex of SLC7A11/107108793 [SLC7A11]/107115498 [SLC7A11] + SLC3A2.
SLC3A2 binds SLC7A11/107108793 [SLC7A11]/107115498 [SLC7A11].
TP53 represses expression of SLC7A11/107108793 [SLC7A11]/107115498 [SLC7A11].
RSL3 inhibits GPX4.
Fe3+ binds 107113976 [TF].
107113976 [TF] binds TFRC.
TFRC binds 107113976 [TF].
PCBP2 binds Fe2+.
VDAC2/VDAC3 indirectly activates Hydroxyl radical/Hydrogen peroxide.
CYBB indirectly activates Hydroxyl radical/Hydrogen peroxide.
Fe3+ binds FTH1 group (FTH1, 107110463 [FTH1], 107115440 [FTH1], 107116594 [FTH1], 107117849 [FTH1]).
NCOA4 binds FTH1 group.

[Genes]
HMOX1 (107109423): heme oxygenase 1 [K00510; EC 1.14.14.18]
FTH1 (107108849): ferritin heavy chain 1 [K00522; EC 1.16.3.1]
107110463: ferritin, higher subunit-like [K00522; EC 1.16.3.1]
107115440: ferritin, higher subunit-like [K00522; EC 1.16.3.1]
107116594: ferritin, higher subunit-like [K00522; EC 1.16.3.1]
107117849: ferritin heavy chain B-like [K00522; EC 1.16.3.1]
SAT1 (107114018): spermidine/spermine N1-acetyltransferase 1 [K00657; EC 2.3.1.57]
SATL1 (107116039): spermidine/spermine N1-acetyl transferase-like 1 [K00657; EC 2.3.1.57]
107118074: diamine acetyltransferase 2-like [K00657; EC 2.3.1.57]
107118075: diamine acetyltransferase 2-like [K00657; EC 2.3.1.57]
107118095: diamine acetyltransferase 2-like [K00657; EC 2.3.1.57]
ACSL4 (107114012): acyl-CoA synthetase long-chain family member 4 [K01897; EC 6.2.1.3]
ACSL3 (107115868): acyl-CoA synthetase long-chain family member 3 [K01897; EC 6.2.1.3]
ACSL1 (107116717): acyl-CoA synthetase long-chain family member 1 [K01897; EC 6.2.1.3]
ACSL5 (107122704): acyl-CoA synthetase long-chain family member 5 [K01897; EC 6.2.1.3]
ACSL6 (107126039): acyl-CoA synthetase long-chain family member 6 [K01897; EC 6.2.1.3]
TP53 (107121079): tumor protein p53 [K04451]
GPX4 (107107351): glutathione peroxidase 4 [K05361; EC 1.11.1.12]
PRNP (107108354): prion protein [K05634]
TFRC (107122245): transferrin receptor [K06503]
SLC3A2 (107115207): solute carrier family 3 member 2 [K06519]
ATG7 (107118015): autophagy related 7 [K08337]
ATG5 (107114122): autophagy related 5 [K08339]
NCOA4 (107122160): nuclear receptor coactivator 4 [K09289]
STEAP3 (107108943): metalloreductase STEAP3 [K10142; EC 1.16.1.-]
107108479: microtubule-associated proteins 1A/1B light chain 3C-like [K10435]
107111242: microtubule-associated proteins 1A/1B light chain 3C-like [K10435]
MAP1LC3A (107112266): microtubule associated protein 1 light chain 3 alpha [K10435]
MAP1LC3B (107114054): microtubule associated protein 1 light chain 3 beta [K10435]
MAP1LC3C (107121619): microtubule associated protein 1 light chain 3 gamma [K10435]
GCLC (107121117): glutamate-cysteine ligase catalytic subunit [K11204; EC 6.3.2.2]
GCLM (107112237): glutamate-cysteine ligase modifier subunit [K11205]
PCBP2 (107119678): poly(rC) binding protein 2 [K13162]
LPCAT3 (107116802): lysophosphatidylcholine acyltransferase 3 [K13515; EC 2.3.1.23, 2.3.1.-]
CP (107125803): ceruloplasmin [K13624; EC 1.16.3.1]
107108793: cystine/glutamate transporter-like [K13869]
SLC7A11 (107110773): solute carrier family 7 member 11 [K13869]
107115498: cystine/glutamate transporter-like [K13869]
SLC40A1 (107121917): solute carrier family 40 member 1 [K14685]
SLC39A8 (107105759): solute carrier family 39 member 8 [K14714]
SLC39A14 (107112989): solute carrier family 39 member 14 [K14720]
107113976: ovotransferrin-like [K14736]
VDAC2 (107109962): voltage dependent anion channel 2 [K15040]
VDAC3 (107107811): voltage dependent anion channel 3 [K15041]
SLC11A2 (107118395): solute carrier family 11 member 2 [K21398]
CYBB (107113619): NADPH oxidase 2 [K21421; EC 1.-.-.-]
GSS (107122214): glutathione synthetase [K21456; EC 6.3.2.3]

The pathway described above: Ferroptosis - Gekko japonicus (Schlegel's Japanese gecko)
KEGG pathway gja04216
Class: Cellular Processes > Cell growth and death

Ferroptosis is a regulated form of cell death and characterized by a production of reactive oxygen species (ROS) from accumulated iron and lipid peroxidation. It can be induced by experimental compounds (e.g.,erastin, RSL3) or clinical drugs(e.g., sulfasalazine, sorafenib) in cancer cell and certain normal cells. It is involved in multiple physiological and pathological processes, such as cancer cell death, neurodegenerative disease, tissue damage and acute renal failure.
